Organism: Triticum aestivum
Source: MapMan bin assignment (PLAZA 5.0)

Genes assigned to this bin (3):
- LOC123102665 (AP-5 complex subunit mu)
- LOC123110848 (AP-5 complex subunit mu)
- LOC123119861 (AP-5 complex subunit mu)

MapMan bin: Vesicle trafficking > post-Golgi trafficking > clathrin coated vesicle (CCV) machinery > AP-5 cargo adaptor complex > medium subunit mu (AP5M)
Identifier: 22.3.1.6.3
Parent bin: Vesicle trafficking > post-Golgi trafficking > clathrin coated vesicle (CCV) machinery > AP-5 cargo adaptor complex
